Glutamine biosynthesis in Runella slithyformis DSM 19594

Genome GCF_000218895.1 (Bacteroidota); 6 of 6 orthologous groups present.

- GdhA, Glutamate dehydrogenase (COG0334; EC 1.4.1.2;EC 1.4.1.4): RUNSL_RS21185 (WP_041343712.1, 424 aa)
  L-glutamate + NAD(+) + H2O = 2-oxoglutarate + NH4(+) + NADH + H(+); L-glutamate + NADP(+) + H2O = 2-oxoglutarate + NH4(+) + NADPH + H(+)
- GlnA, Glutamine synthetase (COG0174; EC 6.3.1.2): RUNSL_RS09520 (WP_013927660.1, 459 aa), RUNSL_RS14095 (WP_013928566.1, 341 aa)
  L-glutamate + NH4(+) + ATP = L-glutamine + ADP + phosphate + H(+)
- GltB1, Glutamate synthase domain 1 (COG0067; EC 1.4.1.13): RUNSL_RS21530 (WP_013930010.1, 1526 aa)
  2 L-glutamate + NADP(+) = L-glutamine + 2-oxoglutarate + NADPH + H(+)
- GltB2, Glutamate synthase domain 2 (COG0069; EC 1.4.1.13): RUNSL_RS21530 (WP_013930010.1, 1526 aa), RUNSL_RS26240 (WP_013930916.1, 521 aa)
  2 L-glutamate + NADP(+) = L-glutamine + 2-oxoglutarate + NADPH + H(+)
- GltB3, Glutamate synthase domain 3 (COG0070; EC 1.4.1.13): RUNSL_RS21530 (WP_013930010.1, 1526 aa)
  2 L-glutamate + NADP(+) = L-glutamine + 2-oxoglutarate + NADPH + H(+)
- GltD, NADPH-dependent glutamate synthase small chain (COG0493; EC 1.4.1.13): RUNSL_RS21525 (WP_013930009.1, 511 aa), RUNSL_RS24065 (WP_013930508.1, 598 aa)
  2 L-glutamate + NADP(+) = L-glutamine + 2-oxoglutarate + NADPH + H(+)
